Protoheme biosynthesis in Rozella allomycis CSF55

Class: Porphyrin-containing compound metabolism. Proteins placed by automatic annotation (unreviewed entries).

Other members. Genes: O9G_004731 (A0A075APE9)
